GA12 biosynthesis

Organism: Brassica rapa
Source: Plant Reactome R-BRA-1119557; GO: gibberellin 12 biosynthetic process (GO:0033470)

Inferred computationally, by protein orthology, from the curated rice pathway; names of forms and residue numbers follow that pathway's proteins.

Part of: Hormone signaling, transport, and metabolism

Steps in order:

Step 1: Ent-kaurene oxidase
Inputs: ent-kaur-16-ene + O2 + NADPH + H+
Outputs: H2O + NADP+ + ent-kaur-16-en-19-ol
Location: cytosol
Where:
  ent-kaur-16-ene = ent-kaurene
Followed by: step 2

Step 2: ent-kaur-16-en-19-ol+NADPH+H++O2->ent-kaur-16-en-19-al+NADP++H2O
Inputs: ent-kaur-16-en-19-ol + NADPH + H+ + O2
Outputs: ent-kaur-16-en-19-al + NADP+ + H2O
Location: cytosol
Followed by: step 3

Step 3: ent-kaur-16-en-19-al+NADPH+H++O2->ent-kaurenoate+NADP++H2O
Inputs: ent-kaur-16-en-19-al + NADPH + H+ + O2
Outputs: ent-kaurenoate + NADP+ + H2O
Location: cytosol
Catalysed by: A06p044280.1_BraROA [endoplasmic reticulum membrane], ent-kaurene oxidase activity (EC 1.14.14.86)
Where:
  ent-kaurenoate = ent-kaur-16-en-19-oic acid
Followed by: step 4

Step 4: Ent-kaurenoic acid oxidase
Inputs: ent-kaurenoate + O2 + NADPH + H+
Outputs: ent-7-alpha-hydroxykaurenoate + H2O + NADP+
Location: cytosol
Catalysed by: Homologues of Ent-kaurenoic acid oxidase (LOC_OS06G02019.1), ent-kaurenoic acid monooxygenase activity (EC 1.14.14.107)
Where:
  ent-7-alpha-hydroxykaurenoate = ent-7alpha-hydroxykaur-16-en-19-oic acid
  Homologues of Ent-kaurenoic acid oxidase (LOC_OS06G02019.1) = any of A10p004090.1_BraROA, A05p015130.1_BraROA
Followed by: step 5

Step 5: ent-7-alpha-hydroxykaurenoate+NADPH+H++O2->GA12-aldehyde+NADP++H2O
Inputs: ent-7-alpha-hydroxykaurenoate + NADPH + H+ + O2
Outputs: GA12-aldehyde + NADP+ + H2O
Location: cytosol
Catalysed by: Homologues of Ent-kaurenoic acid oxidase (LOC_OS06G02019.1), obsolete ent-7-alpha-hydroxykaurenoate oxidase activity
Where:
  GA12-aldehyde = gibberellin A12 aldehyde
Followed by: step 6

Step 6: GA12-aldehyde+NADPH+O2->GA12+NADP++H2O
Inputs: GA12-aldehyde + NADPH + H+ + O2
Outputs: GA12 + NADP+ + H2O
Location: cytosol
Catalysed by: Homologues of Ent-kaurenoic acid oxidase (LOC_OS06G02019.1), obsolete gibberellin 12-aldehyde oxidase activity
Where:
  GA12 = gibberellin A12

Genes (3): A05p015130.1_BraROA, A06p044280.1_BraROA, A10p004090.1_BraROA